Pathway: Pyrimidine metabolism - Petrimonas sp. IBARAKI
KEGG pathway pet00240
Organism: Petrimonas sp. IBARAKI (Prokaryotes > Bacteria > Bacteroidota > Petrimonas)
Genes are placed on KEGG's reference pathway by orthology. The organism may not use every step.
Only part of this genome's gene assignments is listed here.
Class: Metabolism > Nucleotide metabolism

Pyrimidine ribonucleotide biosynthesis, UMP => UDP/UTP,CDP/CTP (module M00052, complete in this genome)
Step 1: UMP <=> UDP. ATP + UMP <=> ADP + UDP (R00158, EC 2.7.4.22). Catalysed by uridylate kinase: PEIBARAKI_4738.
Step 2: UDP <=> UTP. ATP + UDP <=> ADP + UTP (R00156, EC 2.7.4.6). Catalysed by nucleoside-diphosphate kinase: PEIBARAKI_4499.
Step 3: UTP => CTP. ATP + UTP + Ammonia <=> ADP + Orthophosphate + CTP (R00571, EC 6.3.4.2). Catalysed by CTP synthase: PEIBARAKI_6253. Alternatively: ATP + UTP + L-Glutamine + H2O <=> ADP + Orthophosphate + CTP + L-Glutamate (R00573, EC 6.3.4.2). Catalysed by CTP synthase: PEIBARAKI_6253.
Step 4: CTP <=> CDP. ATP + CDP <=> ADP + CTP (R00570, EC 2.7.4.6). Catalysed by nucleoside-diphosphate kinase: PEIBARAKI_4499.

De novo pyrimidine biosynthesis, glutamine (+ PRPP) => UMP (module M00051, partly present)
Step 1: L-Glutamine => Carbamoyl phosphate. 2 ATP + L-Glutamine + HCO3- + H2O <=> 2 ADP + Orthophosphate + L-Glutamate + Carbamoyl phosphate (R00575, EC 6.3.5.5). Catalysed by carbamoyl-phosphate synthase large subunit: PEIBARAKI_4826, PEIBARAKI_5609.
Step 2: Carbamoyl phosphate => N-Carbamoyl-L-aspartate. Carbamoyl phosphate + L-Aspartate <=> Orthophosphate + N-Carbamoyl-L-aspartate (R01397, EC 2.1.3.2). Catalysed by aspartate carbamoyltransferase catalytic subunit: PEIBARAKI_5778.
Step 3: N-Carbamoyl-L-aspartate <=> (S)-Dihydroorotate. (S)-Dihydroorotate + H2O <=> N-Carbamoyl-L-aspartate (R01993, EC 3.5.2.3). Catalysed by dihydroorotase: PEIBARAKI_5296.
Step 4: (S)-Dihydroorotate <=> Orotate. (S)-Dihydroorotate + Fumarate <=> Orotate + Succinate (R01867, EC 1.3.98.1). Catalysed by dihydroorotate dehydrogenase (fumarate): PEIBARAKI_4230, PEIBARAKI_6575. Alternatively: (S)-Dihydroorotate + NAD+ <=> Orotate + H+ + NADH (R01869, EC 1.3.1.14). Catalysed by dihydroorotate dehydrogenase (NAD+) catalytic subunit: PEIBARAKI_5668.
Step 5: Orotate + 5-Phospho-alpha-D-ribose 1-diphosphate <=> Orotidine 5'-phosphate. Orotidine 5'-phosphate + Diphosphate <=> Orotate + 5-Phospho-alpha-D-ribose 1-diphosphate (R01870, EC 2.4.2.10). Catalysed by orotate phosphoribosyltransferase: PEIBARAKI_6841.
Step 6: Orotidine 5'-phosphate => UMP. Orotidine 5'-phosphate <=> UMP + CO2 (R00965, EC 4.1.1.23). Catalysed by orotidine-5'-phosphate decarboxylase: PEIBARAKI_5630.

Pyrimidine deoxyribonucleotide biosynthesis, UDP => dTTP (module M00938, partly present)
Step 1: UDP => dUDP. dUDP + Thioredoxin disulfide + H2O <=> Thioredoxin + UDP (R02018, EC 1.17.4.1). Catalysed by ribonucleoside-diphosphate reductase alpha chain: PEIBARAKI_5724.
Step 2: dUDP <=> dUTP. ATP + dUDP <=> ADP + dUTP (R02331, EC 2.7.4.6). Catalysed by nucleoside-diphosphate kinase: PEIBARAKI_4499.
Step 3: dUTP => dUMP. dUTP + H2O <=> dUMP + Diphosphate (R02100, EC 3.6.1.23). Catalysed by dUTP diphosphatase: PEIBARAKI_6752.
Step 4: dUMP => dTMP. dUMP + 5,10-Methylenetetrahydrofolate <=> Dihydrofolate + dTMP (R02101, EC 2.1.1.45). Catalysed by thymidylate synthase: PEIBARAKI_5805.
Step 5: dTMP => dTDP. Reaction R02094.
Step 6: dTDP <=> dTTP. ATP + dTDP <=> ADP + dTTP (R02093, EC 2.7.4.6). Catalysed by nucleoside-diphosphate kinase: PEIBARAKI_4499.

Deoxyribonucleotide biosynthesis, ADP/GDP/CDP/UDP => dATP/dGTP/dCTP/dUTP (module M00053, partly present)
Step 1: ADP => dADP. dADP + Thioredoxin disulfide + H2O <=> Thioredoxin + ADP (R02017, EC 1.17.4.1). Catalysed by ribonucleoside-diphosphate reductase alpha chain: PEIBARAKI_5724.
Step 2: dADP => dATP. ATP + dADP <=> ADP + dATP (R01137, EC 2.7.4.6). Catalysed by nucleoside-diphosphate kinase: PEIBARAKI_4499.
Step 3: New starting compound: GDP => dGDP. dGDP + Thioredoxin disulfide + H2O <=> GDP + Thioredoxin (R02019, EC 1.17.4.1). Catalysed by ribonucleoside-diphosphate reductase alpha chain: PEIBARAKI_5724.
Step 4: dGDP => dGTP. ATP + dGDP <=> ADP + dGTP (R01857, EC 2.7.4.6). Catalysed by nucleoside-diphosphate kinase: PEIBARAKI_4499.
Step 5: New starting compound: CDP => dCDP. dCDP + Thioredoxin disulfide + H2O <=> Thioredoxin + CDP (R02024, EC 1.17.4.1). Catalysed by ribonucleoside-diphosphate reductase alpha chain: PEIBARAKI_5724.
Step 6: dCDP <=> dCTP. ATP + dCDP <=> ADP + dCTP (R02326, EC 2.7.4.6). Catalysed by nucleoside-diphosphate kinase: PEIBARAKI_4499.
Step 7: New starting compound: UDP => dUDP. Reaction R02018 (PEIBARAKI_5724), as in step 1 of module M00938.
Step 8: dUDP <=> dUTP. Reaction R02331 (PEIBARAKI_4499), as in step 2 of module M00938.

Further reactions
  3-Oxopropanoate => 3-Hydroxypropanoate. 3-Hydroxypropanoate + NADP+ <=> 3-Oxopropanoate + NADPH + H+ (R09289, EC 1.1.1.-). Catalysed by 3-hydroxy acid dehydrogenase / malonic semialdehyde reductase: PEIBARAKI_5399.
  Uracil => UMP. UMP + Diphosphate <=> Uracil + 5-Phospho-alpha-D-ribose 1-diphosphate (R00966, EC 2.4.2.9). Catalysed by uracil phosphoribosyltransferase: PEIBARAKI_6941.
  UMP => Uridine. UMP + H2O <=> Uridine + Orthophosphate (R00963, EC 3.1.3.5). Catalysed by 5'-nucleotidase: PEIBARAKI_5743; 5'/3'-nucleotidase: PEIBARAKI_6698.
  Uridine => UMP. ATP + Uridine <=> ADP + UMP (R00964, EC 2.7.1.48). Catalysed by uridine kinase: PEIBARAKI_5311, PEIBARAKI_5833.
  Uridine => UMP. UTP + Uridine <=> UDP + UMP (R00967). Catalysed by uridine kinase: PEIBARAKI_5311, PEIBARAKI_5833.
  Uridine => UMP. GTP + Uridine <=> GDP + UMP (R00968, EC 2.7.1.48). Catalysed by uridine kinase: PEIBARAKI_5311, PEIBARAKI_5833.
  Uridine => UMP. ITP + Uridine <=> IDP + UMP (R00970). Catalysed by uridine kinase: PEIBARAKI_5311, PEIBARAKI_5833.
  Uridine <=> Uracil. Uridine + Orthophosphate <=> Uracil + alpha-D-Ribose 1-phosphate (R01876, EC 2.4.2.3). Catalysed by uridine phosphorylase: PEIBARAKI_6744.
  Uridine => UMP. dGTP + Uridine <=> dGDP + UMP (R01880). Catalysed by uridine kinase: PEIBARAKI_5311, PEIBARAKI_5833.
  Uridine => UMP. dTTP + Uridine <=> dTDP + UMP (R02097). Catalysed by uridine kinase: PEIBARAKI_5311, PEIBARAKI_5833.
  Uridine => UMP. dCTP + Uridine <=> dCDP + UMP (R02327). Catalysed by uridine kinase: PEIBARAKI_5311, PEIBARAKI_5833.
  Uridine => UMP. dUTP + Uridine <=> dUDP + UMP (R02332). Catalysed by uridine kinase: PEIBARAKI_5311, PEIBARAKI_5833.
  dUMP => Deoxyuridine. dUMP + H2O <=> Deoxyuridine + Orthophosphate (R02102, EC 3.1.3.5). Catalysed by 5'-nucleotidase: PEIBARAKI_5743; 5'/3'-nucleotidase: PEIBARAKI_6698.
  Deoxyuridine => dUMP. ATP + Deoxyuridine <=> ADP + dUMP (R02099, EC 2.7.1.21). Catalysed by thymidine kinase: PEIBARAKI_6413.
  Deoxyuridine <=> Uracil. Deoxyuridine + Orthophosphate <=> Uracil + 2-Deoxy-D-ribose 1-phosphate (R02484, EC 2.4.2.3). Catalysed by uridine phosphorylase: PEIBARAKI_6744.
  dTMP => Thymidine. dTMP + H2O <=> Thymidine + Orthophosphate (R01569, EC 3.1.3.5). Catalysed by 5'-nucleotidase: PEIBARAKI_5743; 5'/3'-nucleotidase: PEIBARAKI_6698.
  Thymidine => dTMP. ATP + Thymidine <=> ADP + dTMP (R01567, EC 2.7.1.21). Catalysed by thymidine kinase: PEIBARAKI_6413.
  UTP => dUTP. UTP + Formate <=> dUTP + CO2 + H2O (R11635, EC 1.1.98.6). Catalysed by ribonucleoside-triphosphate reductase (formate): PEIBARAKI_5490.
  Cytidine => CMP. ATP + Cytidine <=> ADP + CMP (R00513, EC 2.7.1.48). Catalysed by uridine kinase: PEIBARAKI_5311, PEIBARAKI_5833.
  CMP => Cytidine. CMP + H2O <=> Cytidine + Orthophosphate (R00511, EC 3.1.3.5). Catalysed by 5'-nucleotidase: PEIBARAKI_5743; 5'/3'-nucleotidase: PEIBARAKI_6698.
  Cytidine => CMP. UTP + Cytidine <=> UDP + CMP (R00516). Catalysed by uridine kinase: PEIBARAKI_5311, PEIBARAKI_5833.
  CMP <=> CDP. ATP + CMP <=> ADP + CDP (R00512, EC 2.7.4.25). Catalysed by CMP/dCMP kinase: PEIBARAKI_4878.
  dCMP => dUMP. dCMP + H2O <=> dUMP + Ammonia (R01663, EC 3.5.4.12). Catalysed by dCMP deaminase: PEIBARAKI_6789.
  dCMP => Deoxycytidine. dCMP + H2O <=> Deoxycytidine + Orthophosphate (R01664, EC 3.1.3.5). Catalysed by 5'-nucleotidase: PEIBARAKI_5743; 5'/3'-nucleotidase: PEIBARAKI_6698.
  dCMP <=> dCDP. ATP + dCMP <=> ADP + dCDP (R01665, EC 2.7.4.25). Catalysed by CMP/dCMP kinase: PEIBARAKI_4878.
  2'-Deoxy-5-hydroxymethylcytidine-5'-diphosphate => 2'-Deoxy-5-hydroxymethylcytidine-5'-triphosphate. 2'-Deoxy-5-hydroxymethylcytidine-5'-diphosphate + ATP <=> 2'-Deoxy-5-hydroxymethylcytidine-5'-triphosphate + ADP (R00139, EC 2.7.4.6). Catalysed by nucleoside-diphosphate kinase: PEIBARAKI_4499.
  Deoxycytidine => Deoxyuridine. Deoxycytidine + H2O <=> Deoxyuridine + Ammonia (R02485, EC 3.5.4.5). Catalysed by cytidine deaminase: PEIBARAKI_5157.
  Cytidine => CMP. GTP + Cytidine <=> GDP + CMP (R00517, EC 2.7.1.48). Catalysed by uridine kinase: PEIBARAKI_5311, PEIBARAKI_5833.
  Cytidine => CMP. dATP + Cytidine <=> dADP + CMP (R01548). Catalysed by uridine kinase: PEIBARAKI_5311, PEIBARAKI_5833.
  Cytidine => Uridine. Cytidine + H2O <=> Uridine + Ammonia (R01878, EC 3.5.4.5). Catalysed by cytidine deaminase: PEIBARAKI_5157.
  Cytidine => CMP. dGTP + Cytidine <=> dGDP + CMP (R02091). Catalysed by uridine kinase: PEIBARAKI_5311, PEIBARAKI_5833.
  Cytidine => CMP. dCTP + Cytidine <=> dCDP + CMP (R02371). Catalysed by uridine kinase: PEIBARAKI_5311, PEIBARAKI_5833.
  Cytidine => CMP. dUTP + Cytidine <=> dUDP + CMP (R02372). Catalysed by uridine kinase: PEIBARAKI_5311, PEIBARAKI_5833.
  CTP => dCTP. CTP + Formate <=> dCTP + CO2 + H2O (R11636, EC 1.1.98.6). Catalysed by ribonucleoside-triphosphate reductase (formate): PEIBARAKI_5490.
  3'-UMP => Uridine. 3'-UMP + H2O <=> Uridine + Orthophosphate (R01877, EC 3.1.3.6). Catalysed by 5'/3'-nucleotidase: PEIBARAKI_6698.
  3'-CMP => Cytidine. 3'-CMP + H2O <=> Cytidine + Orthophosphate (R02370, EC 3.1.3.6). Catalysed by 5'/3'-nucleotidase: PEIBARAKI_6698.

Modules complete in this genome
  Pyrimidine ribonucleotide biosynthesis, UMP => UDP/UTP,CDP/CTP (M00052)
